Sulfur metabolism in Oriolus oriolus

Class: Energy metabolism. Proteins placed by automatic annotation (unreviewed entries).

Member: sulfite oxidase (EC 1.8.3.1). Genes: Suox (ORIORI_R14952, A0A7L1PDP3)
  sulfite + O2 + H2O = sulfate + H2O2 [RHEA:24600]
